L-alanine degradation via dehydrogenase pathway in Maribacter stanieri

Class: Amino-acid degradation. Proteins placed by automatic annotation (unreviewed entries).

Sub-pathway: NH(3) and pyruvate from L-alanine
Step 1 of 1: alanine dehydrogenase (EC 1.4.1.1). Genes: SAMN04488010_0365 (A0A1I6HGR5)
  L-alanine + NAD(+) + H2O = pyruvate + NH4(+) + NADH + H(+) [RHEA:18405]
